Organism: Flavobacterium xanthum. Proteins placed by automatic annotation (unreviewed entries).

Sub-pathway: acetyl-CoA from acetate
Step 1 of 2: acetate kinase (EC 2.7.2.1). Genes: ackA (SAMN05443669_101383, A0A1M7DDS4)
  acetate + ATP = acetyl phosphate + ADP [RHEA:11352]
Step 2 of 2: phosphate acetyltransferase (EC 2.3.1.8). Genes: SAMN05443669_101384 (A0A1M7DDV7)
  acetyl-CoA + phosphate = acetyl phosphate + CoA [RHEA:19521]

Pathway: acetyl-CoA biosynthesis (metabolic intermediate biosynthesis) in Flavobacterium xanthum.
